Tricarboxylic acid cycle in Corynebacterium wankanglinii

Class: Carbohydrate metabolism. Proteins placed by automatic annotation (unreviewed entries).

Sub-pathway: (S)-malate from fumarate
Step 1 of 1: fumarate hydratase (EC 4.2.1.2). Genes: fumC (HMA55_06285, A0A7H0KBT8)
  (S)-malate = fumarate + H2O [RHEA:12460]

Sub-pathway: oxaloacetate from (S)-malate (quinone route)
Step 1 of 1: malate dehydrogenase (quinone) (EC 1.1.5.4). Genes: mqo (HMA55_04445, A0A7H0K8V4)
  (S)-malate + a quinone = a quinol + oxaloacetate [RHEA:46012]

Sub-pathway: isocitrate from oxaloacetate
Step 1 of 2: citrate synthase (unknown stereospecificity) (EC 2.3.3.16); citrate (Si)-synthase (EC 2.3.3.1). Genes: HMA55_05535 (A0A7H0KBH2)
  oxaloacetate + acetyl-CoA + H2O = citrate + CoA + H(+) [RHEA:16845]
Step 2 of 2: aconitate hydratase (EC 4.2.1.3); 2-methylisocitrate dehydratase (EC 4.2.1.99). Genes: acnA (HMA55_03420, A0A7H0KCC1)
  citrate = D-threo-isocitrate [RHEA:10336]
  (2S,3R)-3-hydroxybutane-1,2,3-tricarboxylate = 2-methyl-cis-aconitate + H2O [RHEA:17941]

Sub-pathway: succinyl-CoA from 2-oxoglutarate (dehydrogenase route)
Step 1 of 1: dihydrolipoyllysine-residue succinyltransferase (EC 2.3.1.61); oxoglutarate dehydrogenase (succinyl-transferring) (EC 1.2.4.2). Genes: HMA55_06985 (A0A7H0K7R0)
  N(6)-[(R)-dihydrolipoyl]-L-lysyl-[protein] + succinyl-CoA = N(6)-[(R)-S(8)-succinyldihydrolipoyl]-L-lysyl-[protein] + CoA [RHEA:15213]
  N(6)-[(R)-lipoyl]-L-lysyl-[protein] + 2-oxoglutarate + H(+) = N(6)-[(R)-S(8)-succinyldihydrolipoyl]-L-lysyl-[protein] + CO2 [RHEA:12188]
